Organism: Rattus norvegicus (translated from human by orthology)

Regulation collected from pathway and interaction resources:
- Taf1 acts on [this gene product] [HINT, HPRD, PhosphoPoint, Wang; PMID 30442764, 14580349]
- A6J4J4 acts on [this gene product] [SPIKE; PMID 17525332]
- Trim24 acts on [this gene product] [HPRD, PhosphoPoint; PMID 9632676]
- A0A0G2JSI8 regulates transcription of [this gene product] [HTRIdb; PMID 20610535]
- E2f4 regulates transcription of [this gene product] [HTRIdb; PMID 17531812]
- Satb1 induces transcription of [this gene product] [SIGNOR; PMID 17343824]
- Binding partners, no direction known: A6JHP4 [HPRD, Wang; PMID 14580349, 9045704]; Appbp2 [HuRI, IntAct; PMID 25416956, 32296183]; Taf10 [HINT, HPRD, Wang; PMID 23292512, 33795473, 33958484, 36201575, 38127763, 14580349]; Taf12 [DIP, HINT, HPRD, Wang; PMID 7729427, 30442764, 33795473, 33958484, 33961781, 36201575, 38127763, 14580349]; Taf13 [BioGRID, DIP, HINT, HPRD, Lit-BM-17, SPIKE, Wang; PMID 9695952, 7729427, 29111974, 30442764, 33795473, 33958484, 36201575, 38127763, 17145710]; Taf4 [HINT, HPRD, Wang; PMID 30442764, 33795473, 33958484, 36201575, 38127763, 14580349]; Taf6 [HINT, HPRD, Wang; PMID 33795473, 33958484, 36201575, 38127763, 14580349]; Taf9 [HINT, HPRD, Wang; PMID 33795473, 33958484, 36201575, 38127763, 14580349]; Tbp [BioGRID, DIP, HINT, HPRD, Wang; PMID 10591645, 8670810, 7729427, 19240132, 29111974, 30442764, 33795473, 9603525]

Target: Taf11
Identifier: Q5U1X0
Protein name: Transcription initiation factor TFIID subunit 11